AMP biosynthesis via salvage pathway in Streptomyces zhaozhouensis

Class: Purine metabolism. Proteins placed by automatic annotation (unreviewed entries).

Sub-pathway: AMP from ADP
Step 1 of 1: adenylate kinase (EC 2.7.4.3). Genes: adk (SAMN06297387_10481, A0A286DTD5)
  AMP + ATP = 2 ADP [RHEA:12973]

Sub-pathway: AMP from adenine
Step 1 of 1: adenine phosphoribosyltransferase (EC 2.4.2.7). Genes: apt (SAMN06297387_10380, A0A286DRJ9)
  AMP + diphosphate = 5-phospho-alpha-D-ribose 1-diphosphate + adenine [RHEA:16609]
